Proline biosynthesis in Sulfurovum NBC37-1

Genome GCF_000010345.1 (Campylobacterota); 3 of 4 orthologous groups present.

- ProB, Glutamate 5-kinase (COG0263; EC 2.7.2.11): SUN_RS09185 (WP_012083538.1, 257 aa)
- ProA, Gamma-glutamyl phosphate reductase (COG0014; EC 1.2.1.41): SUN_RS09080 (WP_012083517.1, 410 aa)
- ProC, Pyrroline-5-carboxylate reductase (COG0345; EC 1.5.1.2): SUN_RS09085 (WP_012083518.1, 252 aa)
Not found in this genome: OCDMu (COG2423)
